assimilatory sulfate reduction II

Organism: Kalanchoe fedtschenkoi
Source: KfedtschenkoiCyc enzyme list, placed on PMN pathways by enzyme name (computationally predicted pathway/genome database)

Steps:
1. H+ + sulfate + ATP => adenosine 5'-phosphosulfate + diphosphate (EC 2.7.7.4; SULFATE-ADENYLYLTRANS-RXN)
   enzyme: sulfate adenylyltransferase, encoded by Kaladp0053s0164, Kaladp0095s0695, Kaladp0045s0255, Kaladp0045s0145
2. adenosine 5'-phosphosulfate + 2 glutathione => 2 H+ + sulfite + AMP + glutathione disulfide (EC 1.8.4.9; 1.8.4.9-RXN)
   enzyme: adenylyl-sulfate reductase (glutathione), encoded by Kaladp0068s0238
3. sulfite + 6 reduced ferredoxin [iron-sulfur] cluster + 8 H+ => hydrogen sulfide + 6 oxidized ferredoxin [iron-sulfur] cluster + 3 H2O (EC 1.8.7.1; SULFITE-REDUCTASE-FERREDOXIN-RXN)
   enzyme: octaheme sulfite reductase, encoded by Kaladp0011s0720, Kaladp0045s0423

Genes (7): Kaladp0053s0164, Kaladp0095s0695, Kaladp0045s0255, Kaladp0045s0145, Kaladp0068s0238, Kaladp0011s0720, Kaladp0045s0423

Identifier: SULFMETII-PWY
Synonyms: sulfur metabolism; sulfur assimilation
Pathway class: Assimilatory Sulfate Reduction
Linked pathways: adenosine 5'-phosphosulfate -> sulfate activation for sulfonation; hydrogen sulfide -> L-cysteine biosynthesis I
Evidence in the reference record: computational

Summary (from the reference record of this pathway):
Plants serve as nutritional sulfur sources for animals. In higher plants, sulfur metabolism starts with sulfate which is acquired from soil by plant roots. The uptake of sulfate into roots and subsequent transport to leaves are mediated by sulfate transporter(s). Sulfate must be reduced before it can be incorporated into organic compounds. The reduction of sulfate to sulfide involves several intermediates. First, sulfur is activated to APS (adenosine 5'-phosphosulfate). Next, the activated form, APS, enters either the reductive sulfate assimilation pathway involving APS reductase and sulfite reductase, or the sulfation pathway involving APS kinase. The sulfation pathway is a minor pathway for sulfate assimilation. Its product PAPS is used as a sulfuryl donor in sulfotransferase reactions where a sulfate group is added to an oxygen moiety to form a sulfate ester bond. One example is the biosynthesis of glucosinolates. In the reductive assimilation pathway, sulfide is incorporated into cysteine, and later into methionine (L-methionine biosynthesis II (plants)), which are the two major sulfur-containing organic compounds in plants. Interesting points of the pathway enzymes: OAS thiol-lyase (OAS-TL) and serine acetyltransferase (SAT) can form an enzyme complex and the formation of the complex is thought to play an important role in enzyme regulation. In the complex form, SAT activity is high, whereas OAS-TL activity is low. When the complex dissociates, SAT becomes inactive and OAS-TL is more active. The formation of the complex is regulated by the concentration of OAS (O-acetylserine) and sulfide, where OAS triggers the dissociation of the complex and sulfide counteracts the effect of OAS. When sulfur supply is available, the enzyme complex forms and more OAS accumulate by active SAT. OAS is subsequently converted to cysteine by free, unbound OAS-TL which is in excess supply in the cell. When the plant is under deficient sulfur supply, OAS accumulates as a result. OAS triggers the dissociation of the complex and SAT becomes inactive to ensure no additional OAS is generated. Regulation of the pathway: In addition to the above mentioned enzyme regulation mechanism, sulfate assimilation is developmentally regulated. The highest activities of sulfate assimilation enzymes are found in growing tissues including young leaves and root tips where there is a high demand for cysteine and metionine for protein biosynthesis. The pathway is also regulated by supply of the reductants, glutathione for APS reductase and ferredoxin for sulfite reductase. In photosynthetic leaves, photosynthesis is the ultimate source of electrons. In leaves, the activity of sulfite reductase was shown directly linked to circadian phasing. Gene expression of sulfate assimilation enzymes is also found induced by sulfur deficiency conditions, exposure of plants to heavy metals, and oxidative stress. See more in reviews[PMID 16307301].
